Organism: Arabidopsis thaliana
Source: MapMan bin assignment (PLAZA 5.0)

Genes assigned to this bin (1):
- AT3G59630 (diphthamide synthesis DPH2 family protein)

MapMan bin: Protein biosynthesis > translation elongation > eEF2 mRNA-translocation factor activity > regulatory eEF2 diphthamide-modification > diphthamide biosynthesis protein (DPH2)
Identifier: 17.5.2.2.2
Parent bin: Protein biosynthesis > translation elongation > eEF2 mRNA-translocation factor activity > regulatory eEF2 diphthamide-modification
